A KEGG organism pathway
Organism: Corynebacterium atypicum (Prokaryotes > Bacteria > Actinomycetota > Corynebacterium)
Projected from a reference pathway through KEGG orthologs, so not all of it need apply to this organism.

## Reactions
* Dolichyl phosphate D-mannose + [Protein]-L-serine <=> Dolichyl phosphate + G13027 (R07620, EC 2.4.1.109). Catalysed by dolichyl-phosphate-mannose-protein mannosyltransferase: CATYP_03390.

The pathway described above: Other types of O-glycan biosynthesis - Corynebacterium atypicum
KEGG pathway cax00514
Class: Metabolism > Glycan biosynthesis and metabolism

O-linked glycosylation is the attachment of monosaccharides to the hydroxyl groups of amino acids, mostly serine and threonine, and is found in eukaryotes, archaea and bacteria. O-glycans exhibit diverse types of modifications where the innermost monosaccharide is N-acetylgalactosamine (map00512), mannose in mammals (map00515), and others (this map) including N-acetylglucosamine, fucose, glucose, galactose, mannose in yeast and arabinose in plants.
